# Bacterial chemotaxis - Engelhardtia mirabilis
KEGG pathway pbap02030
Organism: Engelhardtia mirabilis (Prokaryotes > Bacteria > Planctomycetota > Engelhardtia)
Genes are placed on KEGG's reference pathway by orthology. The organism may not use every step.
Only part of this genome's gene assignments is listed here.
Class: Cellular Processes > Cell motility

Interactions and regulation (reference wiring, genes placed by orthology)
- cheA_1/cheA_2 activates cheB by phosphorylation.
- The complex of fliN + fliG acts indirectly on the complex of pomA + yiaD_3/Pla133_51570 [motB].

Genes
- cheR (Pla133_49920): chemotaxis protein methyltransferase CheR [K00575; EC 2.1.1.80]
- fliG (Pla133_51500): flagellar motor switch protein FliG [K02410]
- fliN (Pla133_51600): flagellar motor switch protein FliN [K02417]
- pomA (Pla133_51550): chemotaxis protein MotA [K02556]
- yiaD_3 (Pla133_51560): chemotaxis protein MotB [K02557]
- Pla133_51570: chemotaxis protein MotB [K02557]
- cheA_1 (Pla133_32290): two-component system, chemotaxis family, sensor kinase CheA [K03407; EC 2.7.13.3]
- cheA_2 (Pla133_49890): two-component system, chemotaxis family, sensor kinase CheA [K03407; EC 2.7.13.3]
- cheD (Pla133_49930): chemotaxis protein CheD [K03411; EC 3.5.1.44]
- cheB (Pla133_49970): two-component system, chemotaxis family, protein-glutamate methylesterase/glutaminase [K03412; EC 3.1.1.61, 3.5.1.44]
